Target: RHOXF2B
Organism: Homo sapiens
Evidence: text mining, prediction, high-throughput screens or automatic expansion of pathway diagrams; not curated as such by hand
Identifier: P0C7M4
Protein name: Rhox homeobox family member 2B

Text-mined or predicted regulation:
Transcription factors without a cited paper, each regulates transcription of RHOXF2B: CEBPA, EGR1, GATA3 [PAZAR, DoRothEA confidence D]; CEBPB, CTCF, E2F6, EP300, FOXA1, FOXA2, HEY1, HNF4A, HNF4G, RAD21, RXRA, SP1, TCF4, USF1 [ENCODE-distal]

Intercellular roles and location: intracellular, transmembrane